Organism: Corynebacterium yudongzhengii. Proteins placed by automatic annotation (unreviewed entries).

Sub-pathway: L-histidine from 5-phospho-alpha-D-ribose 1-diphosphate
Step 1 of 9: ATP phosphoribosyltransferase (EC 2.4.2.17). Genes: hisG (DF222_02845, A0A2U1T8S8)
  1-(5-phospho-beta-D-ribosyl)-ATP + diphosphate = 5-phospho-alpha-D-ribose 1-diphosphate + ATP [RHEA:18473]
Step 2 of 9: phosphoribosyl-ATP diphosphatase (EC 3.6.1.31). Genes: hisE (DF222_02840, A0A2U1T8M9)
  1-(5-phospho-beta-D-ribosyl)-ATP + H2O = 1-(5-phospho-beta-D-ribosyl)-5'-AMP + diphosphate + H(+) [RHEA:22828]
Step 3 of 9: phosphoribosyl-AMP cyclohydrolase (EC 3.5.4.19); phosphoribosyl-ATP diphosphatase (EC 3.6.1.31). Genes: hisI (DF222_06595, A0A2U1T6F9)
  1-(5-phospho-beta-D-ribosyl)-5'-AMP + H2O = 1-(5-phospho-beta-D-ribosyl)-5-[(5-phospho-beta-D-ribosylamino)methylideneamino]imidazole-4-carboxamide [RHEA:20049]
  1-(5-phospho-beta-D-ribosyl)-ATP + H2O = 1-(5-phospho-beta-D-ribosyl)-5'-AMP + diphosphate + H(+) [RHEA:22828]
Step 4 of 9: 1-(5-phosphoribosyl)-5-[(5-phosphoribosylamino)methylideneamino]imidazole-4-carboxamide isomerase (EC 5.3.1.16). Genes: hisA (DF222_06580, A0A2U1T6T5)
  1-(5-phospho-beta-D-ribosyl)-5-[(5-phospho-beta-D-ribosylamino)methylideneamino]imidazole-4-carboxamide = 5-[(5-phospho-1-deoxy-D-ribulos-1-ylimino)methylamino]-1-(5-phospho-beta-D-ribosyl)imidazole-4-carboxamide [RHEA:15469]
Step 5 of 9: imidazole glycerol-phosphate synthase (EC 4.3.2.10). Genes: hisF (DF222_06590, A0A2U1T6F5)
  5-[(5-phospho-1-deoxy-D-ribulos-1-ylimino)methylamino]-1-(5-phospho-beta-D-ribosyl)imidazole-4-carboxamide + L-glutamine = D-erythro-1-(imidazol-4-yl)glycerol 3-phosphate + 5-amino-1-(5-phospho-beta-D-ribosyl)imidazole-4-carboxamide + L-glutamate + H(+) [RHEA:24793]
Step 5 of 9: imidazole glycerol-phosphate synthase (EC 4.3.2.10); glutaminase (EC 3.5.1.2). Genes: hisH (DF222_06575, A0A2U1T6I6)
  5-[(5-phospho-1-deoxy-D-ribulos-1-ylimino)methylamino]-1-(5-phospho-beta-D-ribosyl)imidazole-4-carboxamide + L-glutamine = D-erythro-1-(imidazol-4-yl)glycerol 3-phosphate + 5-amino-1-(5-phospho-beta-D-ribosyl)imidazole-4-carboxamide + L-glutamate + H(+) [RHEA:24793]
  L-glutamine + H2O = L-glutamate + NH4(+) [RHEA:15889]
Step 6 of 9: imidazoleglycerol-phosphate dehydratase (EC 4.2.1.19). Genes: hisB (DF222_06560, A0A2U1T6J7)
  D-erythro-1-(imidazol-4-yl)glycerol 3-phosphate = 3-(imidazol-4-yl)-2-oxopropyl phosphate + H2O [RHEA:11040]
Step 7 of 9: histidinol-phosphate transaminase (EC 2.6.1.9). Genes: hisC (DF222_08315, A0A2U1T5N8), hisC (DF222_06555, A0A2U1T6G7)
  L-histidinol phosphate + 2-oxoglutarate = 3-(imidazol-4-yl)-2-oxopropyl phosphate + L-glutamate [RHEA:23744]
Step 8 of 9: histidinol-phosphatase (EC 3.1.3.15). Genes: hisN (DF222_10730, A0A2U1T485)
  L-histidinol phosphate + H2O = L-histidinol + phosphate [RHEA:14465]
Step 9 of 9: histidinol dehydrogenase (EC 1.1.1.23). Genes: hisD (DF222_06550, A0A2U1T6J4)
  L-histidinol + 2 NAD(+) + H2O = L-histidine + 2 NADH + 3 H(+) [RHEA:20641]

Pathway: L-histidine biosynthesis (amino-acid biosynthesis) in Corynebacterium yudongzhengii.
